Organism: Setaria viridis
Source: MapMan bin assignment (PLAZA 5.0)

Genes assigned to this bin (3):
- LOC117845103 (nuclear pore complex protein NUP98A)
- LOC117834745 (nuclear pore complex protein NUP98A)
- LOC117863483 (nuclear pore complex protein NUP98A)

MapMan bin: Protein translocation > nucleus > nucleocytoplasmic transport > nuclear pore complex (NPC) > central subcomplex > nucleoporin (NUP98)
Identifier: 23.5.1.1.6.1
Parent bin: Protein translocation > nucleus > nucleocytoplasmic transport > nuclear pore complex (NPC) > central subcomplex
